Adenosylcobalamin biosynthesis in Loktanella atrilutea

Class: Cofactor biosynthesis. Proteins placed by automatic annotation (unreviewed entries).

Sub-pathway: cob(II)yrinate a,c-diamide from precorrin-2 (aerobic route)
Step 9 of 10: hydrogenobyrinic acid a,c-diamide synthase (glutamine-hydrolyzing) (EC 6.3.5.9). Genes: cobB (SAMN05444339_101389, A0A1M4TJU1)
  hydrogenobyrinate + 2 L-glutamine + 2 ATP + 2 H2O = hydrogenobyrinate a,c-diamide + 2 L-glutamate + 2 ADP + 2 phosphate + 2 H(+) [RHEA:12544]

Sub-pathway: cob(II)yrinate a,c-diamide from sirohydrochlorin (anaerobic route)
Step 6 of 10: cobalt-precorrin-5B (C(1))-methyltransferase (EC 2.1.1.195). Genes: cbiD (SAMN05444339_101391, A0A1M4TK85)
  Co-precorrin-5B + S-adenosyl-L-methionine = Co-precorrin-6A + S-adenosyl-L-homocysteine [RHEA:26285]

Sub-pathway: adenosylcobalamin from cob(II)yrinate a,c-diamide
Step 2 of 7: corrinoid adenosyltransferase (EC 2.5.1.17). Genes: SAMN05444339_102178 (A0A1M4WP13), SAMN05444339_10482 (A0A1M4ZQG1)
  2 cob(II)yrinate a,c diamide + reduced [electron-transfer flavoprotein] + 2 ATP = 2 adenosylcob(III)yrinate a,c-diamide + 2 triphosphate + oxidized [electron-transfer flavoprotein] + 3 H(+) [RHEA:11528]
  2 cob(II)alamin + reduced [electron-transfer flavoprotein] + 2 ATP = 2 adenosylcob(III)alamin + 2 triphosphate + oxidized [electron-transfer flavoprotein] + 3 H(+) [RHEA:28671]
Step 5 of 7: adenosylcobinamide-phosphate guanylyltransferase (EC 2.7.7.62); adenosylcobinamide kinase (EC 2.7.1.156). Genes: SAMN05444339_104145 (A0A1M4ZVN5)
  adenosylcob(III)inamide phosphate + GTP + H(+) = adenosylcob(III)inamide-GDP + diphosphate [RHEA:22712]
  adenosylcob(III)inamide + ATP = adenosylcob(III)inamide phosphate + ADP + H(+) [RHEA:15769]
  adenosylcob(III)inamide + GTP = adenosylcob(III)inamide phosphate + GDP + H(+) [RHEA:15765]
Step 7 of 7: adenosylcobinamide-GDP ribazoletransferase (EC 2.7.8.26). Genes: cobS (SAMN05444339_104270, A0A1M5A7G2)
  alpha-ribazole 5'-phosphate + adenosylcob(III)inamide-GDP = adenosylcob(III)alamin 5'-phosphate + GMP + H(+) [RHEA:23560]
  alpha-ribazole + adenosylcob(III)inamide-GDP = adenosylcob(III)alamin + GMP + H(+) [RHEA:16049]

Not placed at a step:
Member: threonine-phosphate decarboxylase (EC 4.1.1.81). Genes: SAMN05444339_102159 (A0A1M4WML1)
  O-phospho-L-threonine + H(+) = (R)-1-aminopropan-2-yl phosphate + CO2 [RHEA:11492]
Other members. Genes: cobQ (SAMN05444339_101122, A0A1M4SSG0), SAMN05444339_101392 (A0A1M4TK50), SAMN05444339_102150 (A0A1M4WLC6), SAMN05444339_102149 (A0A1M4WLE2), SAMN05444339_102151 (A0A1M4WLG1), SAMN05444339_102152 (A0A1M4WLG2), SAMN05444339_102153 (A0A1M4WLI5), cobD (SAMN05444339_102160, A0A1M4WM98)
